L-cysteine biosynthesis in Amycolatopsis suaedae

Class: Amino-acid biosynthesis. Proteins placed by automatic annotation (unreviewed entries).

Sub-pathway: L-cysteine from L-homocysteine and L-serine
Step 1 of 2: cystathionine beta-synthase (EC 4.2.1.22). Genes: EWH70_13980 (A0A4Q7J8J5)
  L-homocysteine + L-serine = L,L-cystathionine + H2O [RHEA:10112]
